Pyrimidine degradation in Zobellia galactanivorans DsiJT

Genome GCF_000973105.1 (Bacteroidota); 5 of 7 orthologous groups present.

- SsuD, Pyrimidine monooxygenase RutA (COG2141; EC 1.14.99.46): ZOBGAL_RS07800 (WP_231854805.1, 331 aa)
- RidA, Enamine deaminase RidA (COG0251; EC 3.5.99.10): ZOBGAL_RS09470 (WP_046287433.1, 178 aa), ZOBGAL_RS17590 (WP_013995066.1, 126 aa), ZOBGAL_RS18815 (WP_173427294.1, 142 aa), ZOBGAL_RS19925 (WP_046288104.1, 129 aa)
- NfnB, Malonic semialdehyde reductase (COG0778; EC 1.1.1.298): ZOBGAL_RS10710 (WP_046287881.1, 184 aa), ZOBGAL_RS19945 (WP_013995554.1, 210 aa), ZOBGAL_RS20025 (WP_013995572.1, 219 aa), ZOBGAL_RS20285 (WP_013995627.1, 230 aa), ZOBGAL_RS21060 (WP_013995796.1, 217 aa), ZOBGAL_RS21760 (WP_046288140.1, 210 aa)
- YdfG, 3-hydroxy acid dehydrogenase (COG4221; 1.1.1.298;EC 1.1.1.381): ZOBGAL_RS05045 (WP_013992439.1, 247 aa), ZOBGAL_RS07095 (WP_013992858.1, 251 aa), ZOBGAL_RS07505 (WP_013992942.1, 236 aa), ZOBGAL_RS15410 (WP_013994598.1, 241 aa), ZOBGAL_RS23965 (WP_316932900.1, 43 aa)
- RutF, NADH-flavin reductase (COG1853; EC 1.5.1.42): ZOBGAL_RS06320 (WP_046287798.1, 290 aa)
Not found in this genome: PncA (COG1335), UraA (COG2233)
